Organism: Cenchrus purpureus
Source: MapMan bin assignment (PLAZA 5.0)

Subgroup 1 (2):
GWHGAORA017264, GWHGAORA053523

Subgroup 2 (5):
GWHGAORA016723 GWHGAORA025254 GWHGAORA056504 GWHGAORA018091 GWHGAORA060718

Subgroup 3 (5):
GWHGAORA012821, GWHGAORA021359, GWHGAORA036056, GWHGAORA063163, GWHGAORA063186

Subgroup 4 (2):
GWHGAORA003682 GWHGAORA038644

Subgroup 5 (2):
GWHGAORA025684, GWHGAORA061200

Granule-bound (amylose) (2):
GWHGAORA008915, GWHGAORA047369

Amylose regulatory scaffold protein (3):
GWHGAORA015238, GWHGAORA058230, GWHGAORA058264

MapMan bin: Carbohydrate metabolism > starch metabolism > biosynthesis > starch synthase activities
Identifier: 3.2.2.4
Parent bin: Carbohydrate metabolism > starch metabolism > biosynthesis
Child terms with annotated genes: Carbohydrate metabolism > starch metabolism > biosynthesis > starch synthase activities > starch synthase (SSI) (2); Carbohydrate metabolism > starch metabolism > biosynthesis > starch synthase activities > starch synthase (SSII) (5); Carbohydrate metabolism > starch metabolism > biosynthesis > starch synthase activities > starch synthase (SSIII) (5); Carbohydrate metabolism > starch metabolism > biosynthesis > starch synthase activities > starch synthase (SSIV) (2); Carbohydrate metabolism > starch metabolism > biosynthesis > starch synthase activities > starch synthase (SS5) (2); Carbohydrate metabolism > starch metabolism > biosynthesis > starch synthase activities > granule-bound starch (amylose) synthase (2); Carbohydrate metabolism > starch metabolism > biosynthesis > starch synthase activities > amylose biosynthesis regulatory scaffold protein (3)
